Organism: Vibrio marinisediminis. Proteins placed by automatic annotation (unreviewed entries).

Sub-pathway: ADP-L-glycero-beta-D-manno-heptose from D-glycero-beta-D-manno-heptose 7-phosphate
Step 3 of 4: D-glycero-beta-D-manno-heptose 1-phosphate adenylyltransferase (EC 2.7.7.70); D-glycero-beta-D-manno-heptose-7-phosphate kinase (EC 2.7.1.167). Genes: hldE (H2O73_16145, A0A7W2FTG6)
  D-glycero-beta-D-manno-heptose 1-phosphate + ATP + H(+) = ADP-D-glycero-beta-D-manno-heptose + diphosphate [RHEA:27465]
  D-glycero-beta-D-manno-heptose 7-phosphate + ATP = D-glycero-beta-D-manno-heptose 1,7-bisphosphate + ADP + H(+) [RHEA:27473]
Step 4 of 4: ADP-glyceromanno-heptose 6-epimerase (EC 5.1.3.20). Genes: rfaD (H2O73_10665, A0A7W2FRG0)
  ADP-D-glycero-beta-D-manno-heptose = ADP-L-glycero-beta-D-manno-heptose [RHEA:17577]

Pathway: ADP-L-glycero-beta-D-manno-heptose biosynthesis (nucleotide-sugar biosynthesis) in Vibrio marinisediminis.
